Transport in Candidatus Liberibacter solanacearum CLso-ZC1
Subsystem of KBase model GCF_000183665.1, a genome-scale metabolic model of Candidatus Liberibacter solanacearum CLso-ZC1. It holds 13 reactions and 11 genes.
The model file names no subsystems; reactions are grouped by the subsystem or pathway that their identifiers have in BiGG, VMH, KEGG or MetaCyc, so a group may be only a fragment of its pathway.

- H+ [extracellular space] + Fumarate [extracellular space] ⇌ H+ [cytosol] + Fumarate [cytosol]. Transport of dicarboxylates, extracellular (EC 2.A.56.-.-), encoded by dctA.
- Succinate [extracellular space] + H+ [extracellular space] ⇌ Succinate [cytosol] + H+ [cytosol]. Transport of succinate, extracellular (EC 2.A.56.-.-), encoded by dctA.
- 0.5 O2 [cytosol] + 2.5 H+ [cytosol] + Ubiquinol-8 [cytosol] → H2O [cytosol] + 2.5 H+ [extracellular space] + Ubiquinone-8 [cytosol]. cytochrome oxidase bo3 (ubiquinol-8: 2.5 protons), encoded by cyoA or cyoC or cyoD or cyoB or sdhC.
- H2O [cytosol] + ATP [cytosol] + Mg [extracellular space] → ADP [cytosol] + Phosphate [cytosol] + H+ [cytosol] + Mg [cytosol]. Mg2+-importing ATPase (EC 3.6.3.2, 7.2.2.m), no gene assigned.
- H+ [cytosol] + Na+ [extracellular space] ⇌ H+ [extracellular space] + Na+ [cytosol]. Proton sodium antiport, encoded by nhaA.
- H2O [cytosol] + ATP [cytosol] + Mn2+ [extracellular space] → ADP [cytosol] + Phosphate [cytosol] + Mn2+ [cytosol] + H+ [cytosol]. ABC-type manganese permease complex (EC 3.6.3.35, 3.A.1.15.-, 7.2.2.c), encoded by CKC_RS05430 and CKC_RS05435 and CKC_RS05440 and CKC_RS05425.
- O2 [extracellular space] ⇌ O2 [cytosol]. O2 transport via diffusion, no gene assigned.
- H+ [extracellular space] + L-Malate [extracellular space] ⇌ H+ [cytosol] + L-Malate [cytosol]. Maltose permease MAL31 (EC 2.A.56.-.-), encoded by dctA.
- CO2 [extracellular space] ⇌ CO2 [cytosol]. CO2 transporter via diffusion, no gene assigned.
- NH3 [extracellular space] → NH3 [cytosol]. Ammonia transport via diffusion, no gene assigned.
- Co2+ [extracellular space] → Co2+ [cytosol]. cobalt transport in/out via permease (no H+), no gene assigned.
- Sulfate [extracellular space] + H+ [extracellular space] → Sulfate [cytosol] + H+ [cytosol]. sulfate transport in via proton symport (EC 2.A.53.-.-), no gene assigned.
- Cl- [extracellular space] → Cl- [cytosol]. chlorideion transport out via diffusion, no gene assigned.